AGORA2 Bacteroides gallinarum DSM 18171 JCM 13658: Lipopolysaccharide biosynthesis
Organism: Bacteroides gallinarum DSM 18171 JCM 13658
30 reactions and 10 genes.

1. 3-deoxy-D-manno-octulosonic-acid 8-phosphate synthease, reversible (KDOPSr), EC 2.5.1.55
   D-Arabinose 5-phosphate + H2O + Phosphoenolpyruvate ⇌ 3-Deoxy-D-manno-octulosonate 8-phosphate + phosphate  (cytosol)
   Genes: JCM13658_RS05920

2. 3-deoxy-manno-octulosonate-8-phosphatase (KDOPP), EC 3.1.3.45
   H2O + 3-Deoxy-D-manno-octulosonate 8-phosphate → 3-Deoxy-D-manno-2-octulosonate + phosphate  (cytosol)
   Genes: JCM13658_RS11970 or JCM13658_RS01590

3. 3-deoxy-manno-octulosonate cytidylyltransferase (KDOCT2), EC 2.7.7.38
   CTP + 3-Deoxy-D-manno-2-octulosonate → CMP-3-deoxy-D-manno-octulosonate + Diphosphate  (cytosol)
   Genes: JCM13658_RS06505

4. 3-deoxy-D-manno-octulosonic acid transferase (CDOSKT), EC 2.4.99.13
   CMP-3-deoxy-D-manno-octulosonate + KDO-lipid IV(A) ⇌ CMP + H+ + KDO(2)-lipid IV(A)  (cytosol)
   Genes: JCM13658_RS08125

5. Endotoxin Synthesis (lauroyl transferase) (EDTXS1), EC 2.3.1.-
   Dodecanoyl-ACP (n-C12:0ACP) + KDO(2)-lipid IV(A) → acyl carrier protein + KDO(2)-lipid IV(A) with laurate  (cytosol)
   Genes: JCM13658_RS15670

6. Endotoxin Synthesis (myristoyl transferase) (EDTXS2), EC 2.3.1.-
   KDO(2)-lipid IV(A) with laurate + Myristoyl-ACP (n-C14:0ACP) → acyl carrier protein + KDO(2)-lipid (A)  (cytosol)

7. heptosyltransferase I (LPS core synthesis) (HEPT1), EC 2.4.1.-
   ADP-L-glycero-D-manno-heptose + KDO(2)-lipid (A) → ADP + H+ + heptosyl-kdo2-lipidA  (cytosol)

8. heptosyltransferase II (LPS core synthesis) (HEPT2), EC 2.4.1.-
   ADP-L-glycero-D-manno-heptose + heptosyl-kdo2-lipidA → ADP + H+ + heptosyl-heptosyl-kdo2-lipidA  (cytosol)

9. LPS heptose kinase I (LPS core synthesis) (HEPK1), EC 2.7.1.166
   ATP + heptosyl-heptosyl-kdo2-lipidA → ADP + H+ + phospho-heptosyl-heptosyl-kdo2-lipidA  (cytosol)

10. heptosyltransferase III (LPS core synthesis) (HEPT3), EC 2.4.1.-
   ADP-L-glycero-D-manno-heptose + phospho-heptosyl-heptosyl-kdo2-lipidA → ADP + H+ + heptosyl-phospho-heptosyl-heptosyl-kdo2-lipidA  (cytosol)

11. LPS heptose kinase II (LPS core synthesis) (HEPK2), EC 2.7.1.167
   ATP + heptosyl-phospho-heptosyl-heptosyl-kdo2-lipidA → ADP + H+ + phospho-heptosyl-phospho-heptosyl-heptosyl-kdo2-lipidA  (cytosol)

12. 3-deoxy-D-manno-octulosonic acid transferase III (LPS core biosynthesis) (MOAT3C), EC 2.4.99.12
   CMP-3-deoxy-D-manno-octulosonate + phospho-heptosyl-phospho-heptosyl-heptosyl-kdo2-lipidA → CMP + H+ + kdo-phospho-heptosyl-phospho-heptosyl-heptosyl-kdo2-lipidA  (cytosol)

13. rhamnosyltransferase I (LPS core biosynthesis) (RHAT1), EC 2.4.1.-
   dTDP-L-rhamnose + kdo-phospho-heptosyl-phospho-heptosyl-heptosyl-kdo2-lipidA → dTDP + H+ + inner core oligosaccharide lipid A (E coli)  (cytosol)

14. glucosyltransferase I (LPS core synthesis) (GLCTR1), EC 2.4.1.-
   inner core oligosaccharide lipid A (E coli) + UDPglucose → glucosyl-inner core oligosaccharide lipid A + H+ + UDP  (cytosol)

15. galactosyltransferase I (LPS core synthesis) (GALT1), EC 2.4.1.-
   glucosyl-inner core oligosaccharide lipid A + UDPglucose → galactosyl-glucosyl-inner core oligosaccharide lipid A + H+ + UDP  (cytosol)

16. glucosyltransferase II (LPS core synthesis) (GLCTR2), EC 2.4.1.-
   galactosyl-glucosyl-inner core oligosaccharide lipid A + UDPglucose → glucosyl-galactosyl-glucosyl-inner core oligosaccharide lipid A + H+ + UDP  (cytosol)

17. glucosyltransferase III (LPS core synthesis) (GLCTR3), EC 2.4.1.-
   glucosyl-galactosyl-glucosyl-inner core oligosaccharide lipid A + UDPglucose → glucosyl-glucosyl-galactosyl-glucosyl-inner core oligosaccharide lipid A + H+ + UDP  (cytosol)

18. heptosyltransferase IV (LPS core synthesis) (HEPT4), EC 2.4.1.56
   ADP-L-glycero-D-manno-heptose + glucosyl-glucosyl-galactosyl-glucosyl-inner core oligosaccharide lipid A → ADP + core oligosaccharide lipid A + H+  (cytosol)

19. 3-deoxy-D-manno-octulosonic acid transferase (MOAT), EC 2.4.99.12
   CMP-3-deoxy-D-manno-octulosonate + 2,3,23-Tetrakis(beta-hydroxymyristoyl)-D-glucosaminyl-1,6-beta-D-glucosamine 1,4-bisphosphate → CMP + H+ + KDO-lipid IV(A)  (cytosol)
   Genes: JCM13658_RS08125

20. sedoheptulose 7-phosphate isomerase (reversible) (S7PIr), EC 5.3.1.-
   Sedoheptulose 7-phosphate ⇌ D-Glycero-D-manno-heptose 7-phosphate  (cytosol)

21. D-glycero-D-manno-heptose 7-phosphate kinase (GMHEPK), EC 2.7.1.167, 2.7.7.70
   ATP + D-Glycero-D-manno-heptose 7-phosphate → ADP + D-Glycero-D-manno-heptose 1,7-bisphosphate + H+  (cytosol)

22. D-glycero-D-manno-heptose 1,7-bisphosphate phosphatase (GMHEPPA), EC 3.1.3.82, 3.1.3.83
   D-Glycero-D-manno-heptose 1,7-bisphosphate + H2O → D-Glycero-D-manno-heptose 1-phosphate + phosphate  (cytosol)

23. D-glycero-D-manno-hepose 1-phosphate adenyltransferase (GMHEPAT), EC 2.7.1.167, 2.7.7.70
   ATP + D-Glycero-D-manno-heptose 1-phosphate + H+ → ADP-D-glycero-D-manno-heptose + Diphosphate  (cytosol)

24. ADP-D-glycero-D-manno-heptose epimerase (AGMHE), EC 5.1.3.20
   ADP-D-glycero-D-manno-heptose → ADP-L-glycero-D-manno-heptose  (cytosol)

25. dTDP-4-dehydrorhamnose reductase, reversible (TDPDRRr), EC 1.1.1.133
   dTDP-4-dehydro-6-deoxy-L-mannose(2-) + H+ + NADPH ⇌ dTDP-L-rhamnose + NADP+  (cytosol)
   Genes: JCM13658_RS02830

26. UDP-3-O-acetylglucosamine deacetylase (UHGADA), EC 3.5.1.108
   H2O + UDP-3-O-(3-hydroxytetradecanoyl)-N-acetylglucosamine → Acetate + UDP-3-O-(3-hydroxytetradecanoyl)-D-glucosamine  (cytosol)

27. UDP-3-O-(3-hydroxymyristoyl)glucosamine acyltransferase (U23GAAT), EC 2.3.1.191
   (R)-3-Hydroxytetradecanoyl-[acyl-carrier protein] + UDP-3-O-(3-hydroxytetradecanoyl)-D-glucosamine → acyl carrier protein + H+ + UDP-2,3-bis(3-hydroxytetradecanoyl)glucosamine  (cytosol)

28. Lipid A disaccaride synthase (LPADSS), EC 2.4.1.182
   2,3-Bis(3-hydroxytetradecanoyl)-beta-D-glucosaminyl 1-phosphate + UDP-2,3-bis(3-hydroxytetradecanoyl)glucosamine → H+ + Lipid A Disaccharide + UDP  (cytosol)
   Genes: JCM13658_RS19845

29. Tetraacyldisaccharide 4kinase (TDSK), EC 2.7.1.130
   ATP + Lipid A Disaccharide → ADP + H+ + 2,3,23-Tetrakis(beta-hydroxymyristoyl)-D-glucosaminyl-1,6-beta-D-glucosamine 1,4-bisphosphate  (cytosol)
   Genes: JCM13658_RS18600

30. UDP-sugar hydrolase (USHD), EC 3.6.1.45
   H2O + UDP-2,3-bis(3-hydroxytetradecanoyl)glucosamine → 2 H+ + 2,3-Bis(3-hydroxytetradecanoyl)-beta-D-glucosaminyl 1-phosphate + UMP  (cytosol)
   Genes: JCM13658_RS19070

Genes: JCM13658_RS08125, JCM13658_RS15670, JCM13658_RS06505, JCM13658_RS11970, JCM13658_RS01590, JCM13658_RS05920, JCM13658_RS19845, JCM13658_RS02830, JCM13658_RS18600, JCM13658_RS19070